MapMan bin: Vesicle trafficking > post-Golgi trafficking > clathrin coated vesicle (CCV) machinery > AP-4 vacuole cargo adaptor complex > large subunit epsilon (AP4E)
Species: Lolium perenne
Database: MapMan bin assignment (PLAZA 5.0)
Identifier: 22.3.1.5.1
Parent bin: Vesicle trafficking > post-Golgi trafficking > clathrin coated vesicle (CCV) machinery > AP-4 vacuole cargo adaptor complex

Genes assigned to this bin (1):
- V3.Lp_chr3_0G22422
